IMP biosynthesis via de novo pathway in Botrytis fragariae

Class: Purine metabolism. Proteins placed by automatic annotation (unreviewed entries).

Sub-pathway: 5-amino-1-(5-phospho-D-ribosyl)imidazole from N(2)-formyl-N(1)-(5-phospho-D-ribosyl)glycinamide
Step 1 of 2: phosphoribosylformylglycinamidine synthase (EC 6.3.5.3). Genes: Bfra_002377 (A0A8H6AY92)
  N(2)-formyl-N(1)-(5-phospho-beta-D-ribosyl)glycinamide + L-glutamine + ATP + H2O = 2-formamido-N(1)-(5-O-phospho-beta-D-ribosyl)acetamidine + L-glutamate + ADP + phosphate + H(+) [RHEA:17129]
Step 2 of 2: phosphoribosylformylglycinamidine cyclo-ligase (EC 6.3.3.1); phosphoribosylamine--glycine ligase (EC 6.3.4.13). Genes: Bfra_006751 (A0A8H6EPA1)
  2-formamido-N(1)-(5-O-phospho-beta-D-ribosyl)acetamidine + ATP = 5-amino-1-(5-phospho-beta-D-ribosyl)imidazole + ADP + phosphate + H(+) [RHEA:23032]
  5-phospho-beta-D-ribosylamine + glycine + ATP = N(1)-(5-phospho-beta-D-ribosyl)glycinamide + ADP + phosphate + H(+) [RHEA:17453]

Sub-pathway: 5-amino-1-(5-phospho-D-ribosyl)imidazole-4-carboxylate from 5-amino-1-(5-phospho-D-ribosyl)imidazole (carboxylase route)
Step 1 of 1: phosphoribosylaminoimidazole carboxylase (EC 4.1.1.21). Genes: Bfra_004622 (A0A8H6AW81)
  5-amino-1-(5-phospho-D-ribosyl)imidazole-4-carboxylate + H(+) = 5-amino-1-(5-phospho-beta-D-ribosyl)imidazole + CO2 [RHEA:10792]

Sub-pathway: 5-amino-1-(5-phospho-D-ribosyl)imidazole-4-carboxamide from 5-amino-1-(5-phospho-D-ribosyl)imidazole-4-carboxylate
Step 2 of 2: adenylosuccinate lyase (EC 4.3.2.2). Genes: Bfra_009820 (A0A8H6AN81)
  N(6)-(1,2-dicarboxyethyl)-AMP = fumarate + AMP [RHEA:16853]
  (2S)-2-[5-amino-1-(5-phospho-beta-D-ribosyl)imidazole-4-carboxamido]succinate = 5-amino-1-(5-phospho-beta-D-ribosyl)imidazole-4-carboxamide + fumarate [RHEA:23920]

Sub-pathway: IMP from 5-formamido-1-(5-phospho-D-ribosyl)imidazole-4-carboxamide
Step 1 of 1: IMP cyclohydrolase (EC 3.5.4.10); phosphoribosylaminoimidazolecarboxamide formyltransferase (EC 2.1.2.3). Genes: Bfra_000354 (A0A8H6EN30)
  IMP + H2O = 5-formamido-1-(5-phospho-D-ribosyl)imidazole-4-carboxamide [RHEA:18445]
  (6R)-10-formyltetrahydrofolate + 5-amino-1-(5-phospho-beta-D-ribosyl)imidazole-4-carboxamide = 5-formamido-1-(5-phospho-D-ribosyl)imidazole-4-carboxamide + (6S)-5,6,7,8-tetrahydrofolate [RHEA:22192]

Sub-pathway: N(1)-(5-phospho-D-ribosyl)glycinamide from 5-phospho-alpha-D-ribose 1-diphosphate
Step 1 of 2: amidophosphoribosyltransferase (EC 2.4.2.14). Genes: Bfra_008249 (A0A8H6EHZ9)
  5-phospho-beta-D-ribosylamine + L-glutamate + diphosphate = 5-phospho-alpha-D-ribose 1-diphosphate + L-glutamine + H2O [RHEA:14905]

Not placed at a step:
Other members. Genes: Bfra_000973 (A0A8H6ENN1)
